Pathway: Ubiquinone and other terpenoid-quinone biosynthesis - Roseicyclus marinus
KEGG pathway rmai00130
Organism: Roseicyclus marinus (Prokaryotes > Bacteria > Alphaproteobacteria > Roseicyclus)
Projected from a reference pathway through KEGG orthologs, so not all of it need apply to this organism.
Class: Metabolism > Metabolism of cofactors and vitamins

Ubiquinone (UQ), also called coenzyme Q, and plastoquinone (PQ) are electron carriers in oxidative phosphorylation and photosynthesis, respectively. The quinoid nucleus of ubiquinone is derived from the shikimate pathway; 4-hydroxybenzoate is directly formed from chorismate in bacteria, while it can be formed from either chorismate or tyrosine in yeast. The following biosynthesis of terpenoid moiety involves reactions of prenylation, decarboxylation, and three hydroxylations alternating with three methylations. The order of these reactions are somewhat different between bacteria and yeast. Phylloquinone (vitamin K1), menaquinone (vitamin K2), and tocopherol (vitamin E) are fat-soluble vitamins. Phylloquinone is a compound present in all photosynthetic plants serving as a cofactor for photosystem I-mediated electron transport. Menaquinone is an obligatory component of the electron-transfer pathway in bacteria.

Ubiquinone biosynthesis, prokaryotes, chorismate (+ polyprenyl-PP) => ubiquinol (module M00117, partly present):
1) Chorismate <=> 4-Hydroxybenzoate. Reaction R01302. No gene is listed for this step.
2) 4-Hydroxybenzoate + all-trans-Polyprenyl diphosphate => 4-Hydroxy-3-polyprenylbenzoate. all-trans-Polyprenyl diphosphate + 4-Hydroxybenzoate <=> 4-Hydroxy-3-polyprenylbenzoate + Diphosphate (R05000, EC 2.5.1.39). Catalysed by 4-hydroxybenzoate polyprenyltransferase: ubiA (MACH21_02180).
3) 4-Hydroxy-3-polyprenylbenzoate => 2-Polyprenylphenol. Reaction R04985. No gene is listed for this step.
4) 2-Polyprenylphenol => 2-Polyprenyl-6-hydroxyphenol. Reaction R08768. No gene is listed for this step.
5) 2-Polyprenyl-6-hydroxyphenol => 2-Polyprenyl-6-methoxyphenol. 2-Polyprenyl-6-hydroxyphenol + S-Adenosyl-L-methionine <=> 2-Polyprenyl-6-methoxyphenol + S-Adenosyl-L-homocysteine (R08769, EC 2.1.1.222). Catalysed by 2-polyprenyl-6-hydroxyphenyl methylase / 3-demethylubiquinone-9 3-methyltransferase: ubiG (MACH21_31760).
6) 2-Polyprenyl-6-methoxyphenol => 2-Methoxy-6-all-trans-polyprenyl-1,4-benzoquinol. 2-Polyprenyl-6-methoxyphenol + Oxygen <=> 2-Methoxy-6-all-trans-polyprenyl-1,4-benzoquinol + H2O (R12658, EC 1.14.13.-). Catalysed by 2-octaprenyl-6-methoxyphenol hydroxylase: MACH21_02660, MACH21_07870.
7) 2-Methoxy-6-all-trans-polyprenyl-1,4-benzoquinol => 5-Methoxy-2-methyl-3-(all-trans-polyprenyl)benzene-1,4-diol. S-Adenosyl-L-methionine + 2-Methoxy-6-all-trans-polyprenyl-1,4-benzoquinol <=> S-Adenosyl-L-homocysteine + 5-Methoxy-2-methyl-3-(all-trans-polyprenyl)benzene-1,4-diol (R09737, EC 2.1.1.201). Catalysed by demethylmenaquinone methyltransferase / 2-methoxy-6-polyprenyl-1,4-benzoquinol methylase: ubiE (MACH21_34040).
8) 5-Methoxy-2-methyl-3-(all-trans-polyprenyl)benzene-1,4-diol => 3-Demethylubiquinol. Reaction R12067. No gene is listed for this step.
9) 3-Demethylubiquinol => Ubiquinol. S-Adenosyl-L-methionine + 3-Demethylubiquinol <=> S-Adenosyl-L-homocysteine + Ubiquinol (R12657, EC 2.1.1.64). Catalysed by 2-polyprenyl-6-hydroxyphenyl methylase / 3-demethylubiquinone-9 3-methyltransferase: ubiG.

Further reactions:
Demethylmenaquinol => Menaquinol. Demethylmenaquinol + S-Adenosyl-L-methionine <=> Menaquinol + S-Adenosyl-L-homocysteine (R09736, EC 2.1.1.163). Catalysed by demethylmenaquinone methyltransferase / 2-methoxy-6-polyprenyl-1,4-benzoquinol methylase: ubiE.
Phylloquinone => Phylloquinol. Phylloquinone + NADH + H+ <=> Phylloquinol + NAD+ (R03816, EC 1.6.5.2). Catalysed by NAD(P)H dehydrogenase (quinone): MACH21_30640; NAD(P)H dehydrogenase (quinone): MACH21_09310; NAD(P)H dehydrogenase (quinone): MACH21_22780.
Menaquinone => Menaquinol. Menaquinone + H+ + NADH <=> Menaquinol + NAD+ (R02964, EC 1.6.5.2). Catalysed by NAD(P)H dehydrogenase (quinone): MACH21_30640; NAD(P)H dehydrogenase (quinone): MACH21_09310; NAD(P)H dehydrogenase (quinone): MACH21_22780.
3-(4-Hydroxyphenyl)pyruvate => Homogentisate. 3-(4-Hydroxyphenyl)pyruvate + Oxygen <=> Homogentisate + CO2 (R02521, EC 1.13.11.27). Catalysed by 4-hydroxyphenylpyruvate dioxygenase: MACH21_17060.
4-Hydroxybenzoyl-CoA => 4-Hydroxybenzoate. 4-Hydroxybenzoyl-CoA + H2O <=> 4-Hydroxybenzoate + CoA (R01301, EC 3.1.2.23). Catalysed by 4-hydroxybenzoyl-CoA thioesterase: MACH21_12530.
2-Polyprenyl-6-methoxyphenol + Oxygen <=> 2-Polyprenyl-6-methoxy-1,4-benzoquinone + H2O (R08773, EC 1.14.13.-). Catalysed by 2-octaprenyl-6-methoxyphenol hydroxylase: MACH21_02660, MACH21_07870.
2-Polyprenyl-6-methoxy-1,4-benzoquinone + S-Adenosyl-L-methionine <=> 2-Polyprenyl-3-methyl-6-methoxy-1,4-benzoquinone + S-Adenosyl-L-homocysteine (R08774). Catalysed by demethylmenaquinone methyltransferase / 2-methoxy-6-polyprenyl-1,4-benzoquinol methylase: ubiE.

Compounds on the reference map, across all species:
L-Tyrosine; 4-Hydroxybenzoate; p-Coumaroyl-CoA; Chorismate; Geranyl diphosphate; Geranylgeranyl diphosphate; Ubiquinol; trans-Cinnamate; Homogentisate; 4-Coumarate; Menaquinone; Isochorismate; 3-(4-Hydroxyphenyl)pyruvate; Phylloquinone; alpha-Tocopherol; gamma-Tocopherol; 2-Succinylbenzoate; 4-Hydroxybenzoyl-CoA; 2-Succinylbenzoyl-CoA; Phylloquinol; 1,4-Dihydroxy-2-naphthoate; (R)-3-(4-Hydroxyphenyl)lactate; 4-(beta-D-Glucosyloxy)benzoate; all-trans-Nonaprenyl diphosphate; Phytyl diphosphate; 2-Polyprenylphenol; (1R,6R)-6-Hydroxy-2-succinylcyclohexa-2,4-diene-1-carboxylate; Menaquinol; all-trans-Polyprenyl diphosphate; 4-Hydroxy-3-polyprenylbenzoate; Vitamin K1 epoxide; Spirodilactone; Geranylhydroquinone; 2-Phytyl-1,4-naphthoquinone; delta-Tocopherol; beta-Tocopherol; alpha-Tocotrienol; beta-Tocotrienol; gamma-Tocotrienol; delta-Tocotrienol; 1,4-Dihydroxy-2-naphthoyl-CoA; 2-Methyl-6-phytylquinol; 2,3-Dimethyl-5-phytylquinol; 2-Succinyl-5-enolpyruvyl-6-hydroxy-3-cyclohexene-1-carboxylate; Plastoquinol-9; Futalosine; Dehypoxanthine futalosine; Cyclic dehypoxanthine futalosine; 1,4-Dihydroxy-6-naphthoate; Shikonin; 2-Polyprenyl-6-hydroxyphenol; 2-Polyprenyl-6-methoxyphenol; 3,4-Dihydroxy-5-polyprenylbenzoate; 3-Methoxy-4-hydroxy-5-polyprenylbenzoate; 2-Methyl-6-solanyl-1,4-benzoquinol; Geranyl-hydroxybenzoate; 3''-Hydroxy-geranylhydroquinone; Deoxyshikonin; Dihydroechinofuran; Dihydroshikonofuran; Demethylmenaquinol; 2-Methoxy-6-all-trans-polyprenyl-1,4-benzoquinol; 5-Methoxy-2-methyl-3-(all-trans-polyprenyl)benzene-1,4-diol; 2,3-Epoxymenaquinone; 6-Geranylgeranyl-2-methylbenzene-1,4-diol; 6-Geranylgeranyl-2,3-dimethylbenzene-1,4-diol; 3-[(1-Carboxyvinyl)oxy]benzoate; 6-Amino-6-deoxyfutalosine; Demethylphylloquinol; 3-Demethylubiquinol; 2-Carboxy-1,4-naphthoquinone

Related pathways:
Oxidative phosphorylation; Phenylalanine, tyrosine and tryptophan biosynthesis; Terpenoid backbone biosynthesis
